pyruvate fermentation to acetate I

Organism: Yersinia pestis CO92
Source: YPES214092Cyc 21.5 (computationally predicted pathway/genome database)

Reactions in order:
1. pyruvate + coenzyme A + 2 oxidized ferredoxin [iron-sulfur] cluster <=> acetyl-CoA + CO2 + 2 reduced ferredoxin [iron-sulfur] cluster + H+ (EC 1.2.7.1; PYRUFLAVREDUCT-RXN)
   enzyme: pyruvate-flavodoxin oxidoreductase, encoded by nifJ (YPO2334)
[acetate formation from acetyl-CoA I]
2. phosphate + acetyl-CoA => acetyl phosphate + coenzyme A (EC 2.3.1.8; PHOSACETYLTRANS-RXN)
   enzyme: phosphate acetyltransferase, encoded by pta (YPO2567)
3. ADP + acetyl phosphate => ATP + acetate (EC 2.7.2.1; ACETATEKIN-RXN)
   enzyme: acetate kinase, encoded by ackA (YPO2566)

Genes (3): nifJ, pta, ackA

Identifier: P142-PWY
Synonyms: acetate fermentation
Pathway class: Pyruvate Fermentation to Acetate
Sub-pathways: acetate formation from acetyl-CoA I
Linked pathways: pyruvate -> glycolysis I (from glucose-6P)
Evidence: computational
